L-proline biosynthesis in Mucilaginibacter ginkgonis

Class: Amino-acid biosynthesis. Proteins placed by automatic annotation (unreviewed entries).

Sub-pathway: L-proline from L-glutamate 5-semialdehyde
Step 1 of 1: pyrroline-5-carboxylate reductase (EC 1.5.1.2). Genes: proC (GO620_006815, A0A6I4I0Y5)
  L-proline + NAD(+) = (S)-1-pyrroline-5-carboxylate + NADH + 2 H(+) [RHEA:14105]
  L-proline + NADP(+) = (S)-1-pyrroline-5-carboxylate + NADPH + 2 H(+) [RHEA:14109]
